Alpha-ribazole biosynthesis in Gordonia phthalatica

Class: Nucleoside biosynthesis. Proteins placed by automatic annotation (unreviewed entries).

Sub-pathway: alpha-ribazole from 5,6-dimethylbenzimidazole
Step 1 of 2: nicotinate-nucleotide--dimethylbenzimidazole phosphoribosyltransferase (EC 2.4.2.21). Genes: cobT (ACH46_12745, A0A0N9NC56)
  5,6-dimethylbenzimidazole + nicotinate beta-D-ribonucleotide = alpha-ribazole 5'-phosphate + nicotinate + H(+) [RHEA:11196]
